Organism: Mariniflexile TRM1-10, genome GCF_003425985.1 (Bacteroidota); 1 of 12 orthologous groups of one pathway present.

- TadD, Flp/Tad pilus assembly pilotin TadD, contains TPR repeats (COG5010): CJ739_RS08335 (WP_117174258.1, 272 aa), CJ739_RS08345 (WP_117174262.1, 249 aa), CJ739_RS14585 (WP_117176600.1, 418 aa)
Not found in this genome: CpaA (COG4960), CpaB (COG3745), CpaC (COG4964), CpaE (COG4963), CpaF (COG4962), Flp (COG3847), RcpB (COG6008), TadB (COG4965), TadC (COG2064), TadE (COG4961), TadF (COG6007)

Pathway or system: Flp/Tad pili.
